# RNA processing > ribonuclease activities > RNA-dependent RNase P complex > component RPP30/POP2

Organism: Lotus japonicus
Source: MapMan bin assignment (PLAZA 5.0)

Genes assigned to this bin (1):
- Lj3g0017565

Identifier: 16.6.3.2
Parent bin: RNA processing > ribonuclease activities > RNA-dependent RNase P complex
